Hydrogen sulfide biosynthesis in Streptomyces agglomeratus

Class: Sulfur metabolism. Proteins placed by automatic annotation (unreviewed entries).

Sub-pathway: sulfite from sulfate
Step 2 of 3: adenylyl-sulfate kinase (EC 2.7.1.25). Genes: cysC (AS594_08120, A0A1E5P4K2)
  adenosine 5'-phosphosulfate + ATP = 3'-phosphoadenylyl sulfate + ADP + H(+) [RHEA:24152]
